One subsystem of Path2Models BMID000000141783, a genome-scale metabolic model of Vibrio sp. (strain Ex25): 22 reactions and 52 genes.
The model assigns no subsystems; reactions are grouped by the KEGG pathway of their KEGG reaction, so a group may be only a fragment of its pathway. Arrows are two-way because the pipeline did not curate directions.

1. 10-Formyltetrahydrofolate:L-methionyl-tRNA N-formyltransferase, EC 2.1.2.9
   (6S)-5,6,7,8-tetrahydrofolate + N-formylmethionyl-tRNA(fMet) <=> 10-formyltetrahydrofolate(2-) + Met-tRNA(Met)  (intracellular)
   Genes: fmt [VEA_002056]

2. L-Methionine:tRNAMet ligase (AMP-forming), EC 6.1.1.10
   H(+) + diphosphate(3-) + AMP + Met-tRNA(Met) <=> ATP + L-methionine zwitterion + tRNA(Met)  (intracellular)
   Genes: metG [VEA_002981] or MetaCyc_GJJG_1474_MONOMER

3. L-glutamate:tRNA(Glu) ligase (AMP-forming), EC 6.1.1.17, 6.1.1.24
   ATP + L-glutamate + tRNA(Glu) <=> diphosphate(3-) + AMP + L-glutamyl-tRNA(Glu)  (intracellular)
   Genes: gltX [VEA_004184] or MetaCyc_GJJG_2687_MONOMER

4. L-Isoleucine:tRNA(Ile) ligase (AMP-forming), EC 6.1.1.5
   H(+) + diphosphate(3-) + AMP + L-isoleucyl-tRNA(Ile) <=> L-isoleucine zwitterion + ATP + tRNA(Ile)  (intracellular)
   Genes: ileS [VEA_004419] or MetaCyc_GJJG_2950_MONOMER

5. L-Asparagine:tRNA(Asn) ligase (AMP-forming), EC 6.1.1.22
   H(+) + diphosphate(3-) + AMP + Asn-tRNA(Asn) <=> L-asparagine zwitterion + ATP + tRNA(Asn)  (intracellular)
   Genes: asnS [VEA_003150] or MetaCyc_GJJG_1646_MONOMER

6. L-Histidine:tRNA(His) ligase (AMP-forming), EC 6.1.1.21
   H(+) + diphosphate(3-) + AMP + L-histidyl-tRNA(His) <=> L-histidine zwitterion + ATP + tRNA(His)  (intracellular)
   Genes: hisS [VEA_004348] or MetaCyc_GJJG_2872_MONOMER

7. L-Phenylalanine:tRNA(Ala) ligase (AMP-forming), EC 6.1.1.20
   H(+) + diphosphate(3-) + AMP + L-phenylalanyl-tRNA(Phe) <=> ATP + tRNA(Phe) + L-phenylalanine  (intracellular)
   Genes: pheT [VEA_003705] or pheS [VEA_003706] or MetaCyc_GJJG_3163_MONOMER or MetaCyc_GJJG_2203_MONOMER or MetaCyc_GJJG_2204_MONOMER

8. L-Arginine:tRNA(Arg) ligase (AMP-forming), EC 6.1.1.19
   2 H(+) + diphosphate(3-) + AMP + Arg-tRNA(Arg) <=> ATP + L-argininium(1+) + tRNA(Arg)  (intracellular)
   Genes: argS [VEA_004100] or MetaCyc_GJJG_2603_MONOMER

9. L-Glutamine:tRNA(Gln) ligase (AMP-forming), EC 6.1.1.18
   H(+) + diphosphate(3-) + AMP + Gln-tRNA(Gln) <=> ATP + L-glutamine zwitterion + tRNA(Gln)  (intracellular)
   Genes: glnS [VEA_004127] or MetaCyc_GJJG_2630_MONOMER

10. L-Cysteine:tRNA(Cys) ligase (AMP-forming), EC 6.1.1.16
   H(+) + ATP + L-cysteine zwitterion + tRNA(Cys) <=> diphosphate(3-) + AMP + L-cysteinyl-tRNA(Cys)  (intracellular)
   Genes: cysS [VEA_003837] or MetaCyc_GJJG_2335_MONOMER

11. glycine:tRNA(Gly) ligase (AMP-forming), EC 6.1.1.14
   H(+) + diphosphate(3-) + AMP + glycyl-tRNA(Gly) <=> glycine + ATP + tRNA(Gly)  (intracellular)
   Genes: glyQ [VEA_001999] or glyS [VEA_002000] or MetaCyc_GJJG_1771_MONOMER or MetaCyc_GJJG_402_MONOMER or MetaCyc_GJJG_403_MONOMER

12. L-Aspartate:tRNA(Asp) ligase (AMP-forming), EC 6.1.1.12, 6.1.1.23
   ATP + L-aspartate(1-) + tRNA(Asp) <=> diphosphate(3-) + AMP + L-aspartyl-tRNA(Asn)  (intracellular)
   Genes: aspS [VEA_003926] or MetaCyc_GJJG_2425_MONOMER

13. L-Serine:tRNA(Ser) ligase (AMP-forming), EC 6.1.1.11
   H(+) + diphosphate(3-) + AMP + L-seryl-tRNA(Ser) <=> ATP + L-serine + tRNA(Ser)  (intracellular)
   Genes: serS [VEA_003876] or MetaCyc_GJJG_2374_MONOMER

14. L-serine:tRNASec ligase (AMP-forming), EC 6.1.1.11
   H(+) + ATP + L-serine + tRNA(Sec) <=> diphosphate(3-) + AMP + L-seryl-tRNA(Sec)  (intracellular)
   Genes: serS [VEA_003876] or MetaCyc_GJJG_2374_MONOMER

15. L-Valine:tRNAVal ligase (AMP-forming), EC 6.1.1.9
   H(+) + diphosphate(3-) + AMP + L-valyl-tRNA(Val) <=> L-valine zwitterion + ATP + tRNA(Val)  (intracellular)
   Genes: VEA_RS04270 [VEA_002426] or MetaCyc_GJJG_884_MONOMER

16. L-Alanine:tRNA(Ala) ligase (AMP-forming), EC 6.1.1.7
   H(+) + diphosphate(3-) + AMP + Ala-tRNA(Ala) <=> ATP + L-alanine zwitterion + tRNA(Ala)  (intracellular)
   Genes: alaS [VEA_002521] or MetaCyc_GJJG_1798_MONOMER or MetaCyc_GJJG_1000_MONOMER

17. L-Lysine:tRNALys ligase (AMP-forming), EC 6.1.1.6
   H(+) + ATP + L-lysinium(1+) + MNXM95609 <=> diphosphate(3-) + AMP + L-lysyl-tRNA(Lys)  (intracellular)
   Genes: epmA [VEA_002238] or lysS [VEA_004437] or MetaCyc_GJJG_674_MONOMER or MetaCyc_GJJG_2968_MONOMER

18. L-Leucine:tRNA(Leu) ligase (AMP-forming), EC 6.1.1.4
   H(+) + diphosphate(3-) + AMP + Leu-tRNA(Leu) <=> L-leucine zwitterion + ATP + tRNA(Leu)  (intracellular)
   Genes: leuS [VEA_004217] or MetaCyc_GJJG_2741_MONOMER

19. L-Threonine:tRNA(Thr) ligase (AMP-forming), EC 6.1.1.3
   H(+) + diphosphate(3-) + AMP + L-threonyl-tRNA(Thr) <=> L-threonine zwitterion + ATP + tRNA(Thr)  (intracellular)
   Genes: thrS [VEA_003716] or MetaCyc_GJJG_2214_MONOMER

20. L-Tryptophan -tRNA(Trp) ligase (AMP-forming), EC 6.1.1.2
   H(+) + diphosphate(3-) + AMP + L-tryptophyl-tRNA(Trp) <=> ATP + tRNA(Trp) + L-tryptophan zwitterion  (intracellular)
   Genes: trpS [VEA_002271] or trpS [VEA_003890] or MetaCyc_GJJG_719_MONOMER or MetaCyc_GJJG_2388_MONOMER

21. L-Tyrosine:tRNA(Tyr) ligase (AMP-forming), EC 6.1.1.1
   H(+) + diphosphate(3-) + AMP + L-tyrosyl-tRNA(Tyr) <=> ATP + L-tyrosine zwitterion + tRNA(Tyr)  (intracellular)
   Genes: tyrS [VEA_000651] or tyrS [VEA_002596] or MetaCyc_GJJG_3718_MONOMER or MetaCyc_GJJG_1085_MONOMER

22. L-proline:tRNA(Pro) ligase (AMP-forming), EC 6.1.1.15
   H(+) + diphosphate(3-) + AMP + L-prolyl-tRNA(Pro) <=> L-proline + ATP + tRNA(Pro)  (intracellular)
   Genes: VEA_RS05940 [VEA_002725] or MetaCyc_GJJG_1216_MONOMER

Subsystem: Aminoacyl-tRNA biosynthesis